MapMan bin: External stimuli response > light
Species: Dioscorea dumetorum
Database: MapMan bin assignment (PLAZA 5.0)
Identifier: 26.1
Parent bin: External stimuli response
Child terms with annotated genes: External stimuli response > light > red/far red light (21); External stimuli response > light > UV-A/blue light (46); External stimuli response > light > UV-B light (6)

External stimuli response > light > red/far red light (21):
DDU064G0002, DDU170G0020, DDU218G0008, DDU219G0013, DDU256G0591, DDU256G0695, DDU272G0358, DDU314G0244, DDU321G0011, DDU387G0006, DDU430G0195, DDU500G0069, DDU526G0154, DDU526G0164, DDU550G0272, DDU565G0083, DDU616G0017, DDU693G0035, DDU743G0011, DDU775G0237, DDU818G0003

External stimuli response > light > UV-A/blue light (46):
DDU049G0607, DDU274G0609, DDU512G0210, DDU420G0013, DDU553G0004, DDU237G0018, DDU739G0158, DDU550G0715, DDU888G0088, DDU624G0042, DDU693G0143, DDU002G0046, DDU168G0009, DDU427G0010, DDU049G0003, DDU871G0004, DDU521G0391, DDU565G0274, DDU521G0470, DDU778G0003, DDU430G0044, DDU512G0223, DDU765G0019, DDU624G0004, DDU049G0243,
DDU550G0358, DDU506G0201, DDU115G0031, DDU166G0013, DDU687G0019, DDU739G0091, DDU222G0015, DDU256G0142, DDU502G0011, DDU509G0036, DDU477G0113, DDU424G0025, DDU469G0056, DDU600G0021, DDU258G0055, DDU059G0105, DDU556G0803, DDU049G0285, DDU613G0033, DDU801G0222, DDU440G0050

External stimuli response > light > UV-B light (6):
DDU556G0505 DDU556G1117 DDU658G0003 DDU521G0068 DDU587G0008 DDU739G0574
